Arginine and proline metabolism - Fomitiporia mediterranea
KEGG pathway fme00330
Organism: Fomitiporia mediterranea (Eukaryotes > Fungi > Basidiomycetes > Agaricomycetes)
Projected from a reference pathway through KEGG orthologs, so not all of it need apply to this organism.
Class: Metabolism > Amino acid metabolism

Polyamine biosynthesis, arginine => ornithine => putrescine (module M00134, complete in this genome):
1) L-Arginine => L-Ornithine. L-Arginine + H2O <=> L-Ornithine + Urea (R00551, EC 3.5.3.1). Catalysed by arginase: FOMMEDRAFT_157432.
2) L-Ornithine => Putrescine. L-Ornithine <=> Putrescine + CO2 (R00670, EC 4.1.1.17). Catalysed by ornithine decarboxylase: FOMMEDRAFT_77120.

Proline degradation, proline => glutamate (module M00970, complete in this genome):
1) L-Proline => (S)-1-Pyrroline-5-carboxylate. L-Proline + Quinone <=> (S)-1-Pyrroline-5-carboxylate + Hydroquinone (R01253, EC 1.5.5.2). Catalysed by proline dehydrogenase: FOMMEDRAFT_107343, FOMMEDRAFT_19742.
2) (S)-1-Pyrroline-5-carboxylate <=> L-Glutamate 5-semialdehyde. L-Glutamate 5-semialdehyde <=> (S)-1-Pyrroline-5-carboxylate + H2O (R03314). Non-enzymatic.
3) L-Glutamate 5-semialdehyde => L-Glutamate. L-Glutamate 5-semialdehyde + NADP+ + H2O <=> L-Glutamate + NADPH + H+ (R13148, EC 1.2.1.88). Catalysed by 1-pyrroline-5-carboxylate dehydrogenase: FOMMEDRAFT_142213, FOMMEDRAFT_148097.

Proline biosynthesis, glutamate => proline (module M00015, partly present):
1) L-Glutamate => L-Glutamyl 5-phosphate. ATP + L-Glutamate <=> ADP + L-Glutamyl 5-phosphate (R00239, EC 2.7.2.11). Catalysed by glutamate 5-kinase: FOMMEDRAFT_153632.
2) L-Glutamyl 5-phosphate => L-Glutamate 5-semialdehyde. L-Glutamate 5-semialdehyde + Orthophosphate + NADP+ <=> L-Glutamyl 5-phosphate + NADPH + H+ (R03313, EC 1.2.1.41). Catalysed by glutamate-5-semialdehyde dehydrogenase: FOMMEDRAFT_130810.
3) L-Glutamate 5-semialdehyde <=> (S)-1-Pyrroline-5-carboxylate. L-Glutamate 5-semialdehyde <=> (S)-1-Pyrroline-5-carboxylate + H2O (R03314). Non-enzymatic.
4) (S)-1-Pyrroline-5-carboxylate <=> L-Proline. Reaction R01251. No gene is listed for this step.

Further reactions:
  S-Adenosyl-L-methionine => S-Adenosylmethioninamine. S-Adenosyl-L-methionine + H+ <=> S-Adenosylmethioninamine + CO2 (R00178, EC 4.1.1.50). Catalysed by S-adenosylmethionine decarboxylase: FOMMEDRAFT_140976.
  S-Adenosylmethioninamine + Putrescine => Spermidine. S-Adenosylmethioninamine + Putrescine <=> 5'-Methylthioadenosine + Spermidine (R01920, EC 2.5.1.16). Catalysed by spermidine synthase / saccharopine dehydrogenase (NADP+, L-glutamate-forming): FOMMEDRAFT_112965.
  N4-Acetylaminobutanal => 4-Acetamidobutanoate. N4-Acetylaminobutanal + NAD+ + H2O <=> 4-Acetamidobutanoate + NADH + H+ (R05050, EC 1.2.1.3). Catalysed by aldehyde dehydrogenase (NAD+): FOMMEDRAFT_105503, FOMMEDRAFT_147108, FOMMEDRAFT_19857, FOMMEDRAFT_21482, FOMMEDRAFT_89325; aldehyde dehydrogenase family 7 member A1: FOMMEDRAFT_109130.
  L-Ornithine <=> L-Glutamate 5-semialdehyde. L-Ornithine + 2-Oxoglutarate <=> L-Glutamate 5-semialdehyde + L-Glutamate (R00667, EC 2.6.1.13). Catalysed by ornithine--oxo-acid transaminase: FOMMEDRAFT_145738.
  4-Guanidinobutanamide => 4-Guanidinobutanoate. 4-Guanidinobutanamide + H2O <=> 4-Guanidinobutanoate + Ammonia (R03180, EC 3.5.1.4). Catalysed by amidase: FOMMEDRAFT_106231, FOMMEDRAFT_112521, FOMMEDRAFT_142762, FOMMEDRAFT_19141, FOMMEDRAFT_29115, FOMMEDRAFT_87886.
  4-Aminobutyraldehyde => 4-Aminobutanoate. 4-Aminobutyraldehyde + NADP+ + H2O <=> 4-Aminobutanoate + NADPH + H+ (R01986, EC 1.2.1.3). Catalysed by aldehyde dehydrogenase (NAD+): FOMMEDRAFT_105503, FOMMEDRAFT_147108, FOMMEDRAFT_19857, FOMMEDRAFT_21482, FOMMEDRAFT_89325; aldehyde dehydrogenase family 7 member A1: FOMMEDRAFT_109130.
  4-Aminobutyraldehyde => 4-Aminobutanoate. 4-Aminobutyraldehyde + NAD+ + H2O <=> 4-Aminobutanoate + NADH + H+ (R02549, EC 1.2.1.3). Catalysed by aldehyde dehydrogenase (NAD+): FOMMEDRAFT_105503, FOMMEDRAFT_147108, FOMMEDRAFT_19857, FOMMEDRAFT_21482, FOMMEDRAFT_89325; aldehyde dehydrogenase family 7 member A1: FOMMEDRAFT_109130.
  Creatinine => N-Methylhydantoin. Creatinine + H2O <=> N-Methylhydantoin + Ammonia (R02922, EC 3.5.4.21). Catalysed by cytosine/creatinine deaminase: FOMMEDRAFT_24695.
  L-Glutamate 5-semialdehyde => L-Glutamate. L-Glutamate 5-semialdehyde + NAD+ + H2O <=> L-Glutamate + NADH + H+ (R00245, EC 1.2.1.88). Catalysed by 1-pyrroline-5-carboxylate dehydrogenase: FOMMEDRAFT_142213, FOMMEDRAFT_148097.
  (S)-1-Pyrroline-5-carboxylate => L-Glutamate. (S)-1-Pyrroline-5-carboxylate + NAD+ + 2 H2O <=> L-Glutamate + NADH + H+ (R00707, EC 1.2.1.88). Catalysed by 1-pyrroline-5-carboxylate dehydrogenase: FOMMEDRAFT_142213, FOMMEDRAFT_148097.
  L-4-Hydroxyglutamate semialdehyde => L-erythro-4-Hydroxyglutamate. L-erythro-4-Hydroxyglutamate + NADH + H+ <=> L-4-Hydroxyglutamate semialdehyde + NAD+ + H2O (R05051, EC 1.2.1.88). Catalysed by 1-pyrroline-5-carboxylate dehydrogenase: FOMMEDRAFT_142213, FOMMEDRAFT_148097.
  L-erythro-4-Hydroxyglutamate => (4R)-4-Hydroxy-2-oxoglutarate. L-erythro-4-Hydroxyglutamate + 2-Oxoglutarate <=> (4R)-4-Hydroxy-2-oxoglutarate + L-Glutamate (R05052, EC 2.6.1.1). Catalysed by aspartate aminotransferase, cytoplasmic: FOMMEDRAFT_132275; aspartate aminotransferase, mitochondrial: FOMMEDRAFT_105655.
  (4R)-4-Hydroxy-2-oxoglutarate => Glyoxylate + Pyruvate. (4R)-4-Hydroxy-2-oxoglutarate <=> Pyruvate + Glyoxylate (R00471, EC 4.1.3.16). Catalysed by 4-hydroxy-2-oxoglutarate aldolase: FOMMEDRAFT_131642.
  L-1-Pyrroline-3-hydroxy-5-carboxylate => L-erythro-4-Hydroxyglutamate. L-1-Pyrroline-3-hydroxy-5-carboxylate + NAD+ + 2 H2O <=> L-erythro-4-Hydroxyglutamate + NADH + H+ (R04444, EC 1.2.1.88). Catalysed by 1-pyrroline-5-carboxylate dehydrogenase: FOMMEDRAFT_142213, FOMMEDRAFT_148097.
  L-1-Pyrroline-3-hydroxy-5-carboxylate => L-erythro-4-Hydroxyglutamate. L-1-Pyrroline-3-hydroxy-5-carboxylate + NADP+ + 2 H2O <=> L-erythro-4-Hydroxyglutamate + NADPH + H+ (R04445, EC 1.2.1.88). Catalysed by 1-pyrroline-5-carboxylate dehydrogenase: FOMMEDRAFT_142213, FOMMEDRAFT_148097.
  D-Proline => 1-Pyrroline-2-carboxylate. D-Proline + Oxygen <=> 1-Pyrroline-2-carboxylate + Hydrogen peroxide (R02894, EC 1.4.3.3). Catalysed by D-amino-acid oxidase: FOMMEDRAFT_154908, FOMMEDRAFT_161622.
  Peptide => L-Proline. Peptide + H2O <=> L-Proline + Peptide (R00135, EC 3.4.11.5). Catalysed by proline iminopeptidase: FOMMEDRAFT_144537; cytosol aminopeptidase: FOMMEDRAFT_168965.

Other genes on the map:
  FOMMEDRAFT_59239: Arginase/deacetylase [K25365; EC 3.5.3.7, 3.5.3.10]
  FOMMEDRAFT_87153: agmatinase [K25365; EC 3.5.3.7, 3.5.3.10]

Modules complete in this genome:
  Polyamine biosynthesis, arginine => ornithine => putrescine (M00134)
  Proline degradation, proline => glutamate (M00970)
